7-cyano-7-deazaguanine biosynthesis in Chloroflexus aurantiacus J-10-fl

Class: Purine metabolism. Proteins placed by automatic annotation (unreviewed entries).

Member: 6-carboxytetrahydropterin synthase (EC 4.1.2.50). Genes: Caur_0159 (A9WC20), Caur_2640 (A9WIW9)
  7,8-dihydroneopterin 3'-triphosphate + H2O = 6-carboxy-5,6,7,8-tetrahydropterin + triphosphate + acetaldehyde + 2 H(+) [RHEA:27966]
